L-arginine biosynthesis in Gramella jeungdoensis

Class: Amino-acid biosynthesis. Proteins placed by automatic annotation (unreviewed entries).

Sub-pathway: N(2)-acetyl-L-ornithine from L-glutamate
Step 2 of 4: acetylglutamate kinase (EC 2.7.2.8). Genes: argB (E2488_05615, A0A4Y8AU46)
  N-acetyl-L-glutamate + ATP = N-acetyl-L-glutamyl 5-phosphate + ADP [RHEA:14629]
Step 3 of 4: N-acetyl-gamma-glutamyl-phosphate reductase (EC 1.2.1.38). Genes: argC (E2488_05585, A0A4Y8AT18)
  N-acetyl-L-glutamate 5-semialdehyde + phosphate + NADP(+) = N-acetyl-L-glutamyl 5-phosphate + NADPH + H(+) [RHEA:21588]

Sub-pathway: carbamoyl phosphate from bicarbonate
Step 1 of 1: carbamoyl-phosphate synthase (glutamine-hydrolyzing) (EC 6.3.5.5). Genes: carA (E2488_13115, A0A4Y8ASD2)
  hydrogencarbonate + L-glutamine + 2 ATP + H2O = carbamoyl phosphate + L-glutamate + 2 ADP + phosphate + 2 H(+) [RHEA:18633]
  L-glutamine + H2O = L-glutamate + NH4(+) [RHEA:15889]

Sub-pathway: L-arginine from L-ornithine and carbamoyl phosphate
Step 3 of 3: argininosuccinate lyase (EC 4.3.2.1). Genes: argH (E2488_05625, A0A4Y8ASZ8)
  2-(N(omega)-L-arginino)succinate = fumarate + L-arginine [RHEA:24020]

Not placed at a step:
Member: N-succinylornithine carbamoyltransferase (EC 2.1.3.11). Genes: argF' (E2488_05610, A0A4Y8AUD7)
  N(2)-succinyl-L-ornithine + carbamoyl phosphate = N(2)-succinyl-L-citrulline + phosphate + H(+) [RHEA:25884]
Other members. Genes: E2488_05580 (A0A4Y8ASZ0)
